A KEGG organism pathway
Organism: Moniliophthora roreri (Eukaryotes > Fungi > Basidiomycetes > Agaricomycetes)
The steps and any description are KEGG's general ones. This genome's genes are matched to them by orthology.

Genes:
- Moror_1958: dsb repair complex subunit [K10884]
- Moror_335: ku family dna [K10885]
- Moror_12625: hypothetical protein [K10887; EC 3.1.-.-]
- Moror_16092: dna polymerase lambda [K03512; EC 2.7.7.7, 4.2.99.-]
- Moror_17783: dna polymerase mu [K03513; EC 2.7.7.7]
- Moror_14085: dna ligase iv [K10777; EC 6.5.1.1]
- Moror_6934: atp dependent dna ligase domain protein [K10777; EC 6.5.1.1]
- Moror_14038: dna repair protein rad50 [K10866; EC 3.6.-.-]
- Moror_3057: double-strand break repair protein mre11 [K10865]
- Moror_17815: 5 flap endonuclease [K04799; EC 3.1.-.-]
- Moror_1117: dna-repair protein rad2 [K04799; EC 3.1.-.-]

This pathway is Non-homologous end-joining - Moniliophthora roreri.
KEGG pathway mrr03450
Class: Genetic Information Processing > Replication and repair

Nonhomologous end joining (NHEJ) eliminates DNA double-strand breaks (DSBs) by direct ligation. NHEJ involves binding of the KU heterodimer to double-stranded DNA ends, recruitment of DNA-PKcs (MRX complex in yeast), processing of ends, and recruitment of the DNA ligase IV (LIG4)-XRCC4 complex, which brings about ligation. A recent study shows that bacteria accomplish NHEJ using just two proteins (Ku and DNA ligase), whereas eukaryotes require many factors. NHEJ repairs DSBs at all stages of the cell cycle, bringing about the ligation of two DNA DSBs without the need for sequence homology, and so is error-prone.
